Organism: Schrenkiella parvula
Source: MapMan bin assignment (PLAZA 5.0)

Genes assigned to this bin (2):
- Sp6g34620
- Sp2g23870

MapMan bin: Multi-process regulation > circadian clock system > morning element regulation > repression factor (CHE)
Identifier: 27.1.5.3
Parent bin: Multi-process regulation > circadian clock system > morning element regulation
